# Protein translocation > nucleus > nuclear pore complex (NPC) > central subcomplex > nucleoporin (NUP54)

Organism: Cucumis sativus
Source: MapMan bin assignment (MapMan store resource 536)

Genes assigned to this bin (1):
- csav3_5g030360

Identifier: 23.5.1.6.4
Parent bin: Protein translocation > nucleus > nuclear pore complex (NPC) > central subcomplex
